Transport, Inner Membrane in Candidatus Profftella armatura
Subsystem of KBase model GCF_000441555.1, a genome-scale metabolic model of Candidatus Profftella armatura. It holds 5 reactions and 3 genes.
The model file names no subsystems; reactions are grouped by the subsystem or pathway that their identifiers have in BiGG, VMH, KEGG or MetaCyc, so a group may be only a fragment of its pathway.

- H2O [cytosol] + ATP [cytosol] + L-Leucine [extracellular space] -> ADP [cytosol] + Phosphate [cytosol] + H+ [cytosol] + L-Leucine [cytosol]. nonpolar-amino-acid-transporting ATPase (EC 3.6.3.22), encoded by SSDC_RS00720 or SSDC_RS00710 or SSDC_RS00705.
- H2O [cytosol] + ATP [cytosol] + L-Isoleucine [extracellular space] -> ADP [cytosol] + Phosphate [cytosol] + H+ [cytosol] + L-Isoleucine [cytosol]. nonpolar-amino-acid-transporting ATPase (EC 3.6.3.22), encoded by SSDC_RS00720 or SSDC_RS00710 or SSDC_RS00705.
- H2O [cytosol] + ATP [cytosol] + L-Valine [extracellular space] -> ADP [cytosol] + Phosphate [cytosol] + H+ [cytosol] + L-Valine [cytosol]. nonpolar-amino-acid-transporting ATPase (EC 3.6.3.22), encoded by SSDC_RS00720 or SSDC_RS00710 or SSDC_RS00705.
- D-Glucose [extracellular space] + Phosphoenolpyruvate [cytosol] -> Pyruvate [cytosol] + D-glucose-6-phosphate [cytosol]. D-glucose transport via PEP:Pyr PTS, no gene assigned.
- Mn2+ [extracellular space] + H+ [extracellular space] -> Mn2+ [cytosol] + H+ [cytosol]. manganese transport in via proton symport (EC 2.A.55.-.-), no gene assigned.